Organism: Planococcus salinus. Proteins placed by automatic annotation (unreviewed entries).

Sub-pathway: ppGpp from GTP
Step 1 of 2: GTP diphosphokinase (EC 2.7.6.5). Genes: EEX84_01025 (A0A3M8PB65)
  GTP + ATP = guanosine 3'-diphosphate 5'-triphosphate + AMP [RHEA:22088]

Not placed at a step:
Other members. Genes: EEX84_14195 (A0A3M8P5J3)

Pathway: ppGpp biosynthesis (purine metabolism) in Planococcus salinus.
